Pathway: Bacterial chemotaxis - Marinobacterium rhizophilum
KEGG pathway mrz02030
Organism: Marinobacterium rhizophilum (Prokaryotes > Bacteria > other Gammaproteobacteria > Marinobacterium)
Genes are placed on KEGG's reference pathway by orthology. The organism may not use every step.
Only part of this genome's gene assignments is listed here.
Class: Cellular Processes > Cell motility

## Interactions and regulation (reference wiring, genes placed by orthology)
- The complex of fliN + fliM + fliG acts indirectly on pomA/KDW95_11875 [motA].
- D-Ribose activates KDW95_03970 [rbsB].

## Genes
- KDW95_07075: protein-glutamate O-methyltransferase CheR [K00575; EC 2.1.1.80]
- fliG (KDW95_11960): flagellar motor switch protein FliG [K02410]
- fliM (KDW95_11930): flagellar motor switch protein FliM [K02416]
- fliN (KDW95_11925): flagellar motor switch protein FliN [K02417]
- KDW95_11875: flagellar motor protein [K02556]
- pomA (KDW95_14200): flagellar motor protein PomA [K02556]
- KDW95_07070: chemotaxis protein CheB [K03412; EC 3.1.1.61, 3.5.1.44]
- KDW95_12130: response regulator [K03412; EC 3.1.1.61, 3.5.1.44]
- KDW95_03970: ABC transporter substrate-binding protein [K10439]
